# O-Antigen nucleotide sugar biosynthesis - Flagellimonas ulvae
KEGG pathway fue00541
Organism: Flagellimonas ulvae (Prokaryotes > Bacteria > Bacteroidota > Flagellimonas)
Derived from the reference map by orthology, which does not show that the pathway is active here.
Only part of this genome's gene assignments is listed here.
Class: Metabolism > Glycan biosynthesis and metabolism

Reactions
- Sedoheptulose 7-phosphate <=> D-glycero-beta-D-manno-Heptose 7-phosphate (R05645, EC 5.3.1.28). Catalysed by D-sedoheptulose 7-phosphate isomerase: lpcA (ACOKFD_07925).
- Sedoheptulose 7-phosphate <=> D-glycero-alpha-D-manno-Heptose 7-phosphate (R09769, EC 5.3.1.28). Catalysed by D-sedoheptulose 7-phosphate isomerase: lpcA.
